# Protein homeostasis > ubiquitin-proteasome system > 26S proteasome > 19S regulatory particle > non-ATPase components > regulatory component RPN7

Organism: Salvia bowleyana
Source: MapMan bin assignment (PLAZA 5.0)

Genes assigned to this bin (1):
- SalBow5G2462

Identifier: 19.2.5.2.2.6
Parent bin: Protein homeostasis > ubiquitin-proteasome system > 26S proteasome > 19S regulatory particle > non-ATPase components
